Pathway: Lysine biosynthesis - Thiothrix lacustris
KEGG pathway tlc00300
Organism: Thiothrix lacustris (Prokaryotes > Bacteria > other Gammaproteobacteria > Thiothrix)
Projected from a reference pathway through KEGG orthologs, so not all of it need apply to this organism.
Class: Metabolism > Amino acid metabolism

## Lysine biosynthesis, succinyl-DAP pathway, aspartate => lysine (module M00016, complete in this genome)
1. L-Aspartate => 4-Phospho-L-aspartate. ATP + L-Aspartate <=> ADP + 4-Phospho-L-aspartate (R00480, EC 2.7.2.4). Catalysed by aspartate kinase: RCF98_02470.
2. 4-Phospho-L-aspartate => L-Aspartate 4-semialdehyde. L-Aspartate 4-semialdehyde + Orthophosphate + NADP+ <=> 4-Phospho-L-aspartate + NADPH + H+ (R02291, EC 1.2.1.11). Catalysed by aspartate-semialdehyde dehydrogenase: RCF98_03995, asd (RCF98_09885).
3. L-Aspartate 4-semialdehyde => (2S,4S)-4-Hydroxy-2,3,4,5-tetrahydrodipicolinate. L-Aspartate 4-semialdehyde + Pyruvate <=> (2S,4S)-4-Hydroxy-2,3,4,5-tetrahydrodipicolinate + H2O (R10147, EC 4.3.3.7). Catalysed by 4-hydroxy-tetrahydrodipicolinate synthase: dapA (RCF98_07800).
4. (2S,4S)-4-Hydroxy-2,3,4,5-tetrahydrodipicolinate => 2,3,4,5-Tetrahydrodipicolinate. 2,3,4,5-Tetrahydrodipicolinate + NAD+ + H2O <=> (2S,4S)-4-Hydroxy-2,3,4,5-tetrahydrodipicolinate + NADH + H+ (R04198, EC 1.17.1.8). Catalysed by 4-hydroxy-tetrahydrodipicolinate reductase: dapB (RCF98_15405). Alternatively: 2,3,4,5-Tetrahydrodipicolinate + NADP+ + H2O <=> (2S,4S)-4-Hydroxy-2,3,4,5-tetrahydrodipicolinate + NADPH + H+ (R04199, EC 1.17.1.8). Catalysed by 4-hydroxy-tetrahydrodipicolinate reductase: dapB.
5. 2,3,4,5-Tetrahydrodipicolinate => N-Succinyl-2-L-amino-6-oxoheptanedioate. Succinyl-CoA + 2,3,4,5-Tetrahydrodipicolinate + H2O <=> CoA + N-Succinyl-2-L-amino-6-oxoheptanedioate (R04365, EC 2.3.1.117). Catalysed by 2,3,4,5-tetrahydropyridine-2,6-dicarboxylate N-succinyltransferase: dapD (RCF98_15185).
6. N-Succinyl-2-L-amino-6-oxoheptanedioate <=> N-Succinyl-LL-2,6-diaminoheptanedioate. N-Succinyl-LL-2,6-diaminoheptanedioate + 2-Oxoglutarate <=> N-Succinyl-2-L-amino-6-oxoheptanedioate + L-Glutamate (R04475, EC 2.6.1.17). Catalysed by acetylornithine/N-succinyldiaminopimelate aminotransferase: RCF98_07855; N-succinyldiaminopimelate aminotransferase: dapC (RCF98_15180).
7. N-Succinyl-LL-2,6-diaminoheptanedioate => LL-2,6-Diaminoheptanedioate. N-Succinyl-LL-2,6-diaminoheptanedioate + H2O <=> Succinate + LL-2,6-Diaminoheptanedioate (R02734, EC 3.5.1.18). Catalysed by succinyl-diaminopimelate desuccinylase: dapE (RCF98_00695).
8. LL-2,6-Diaminoheptanedioate <=> meso-2,6-Diaminoheptanedioate (R02735, EC 5.1.1.7). Catalysed by diaminopimelate epimerase: dapF (RCF98_10085).
9. meso-2,6-Diaminoheptanedioate => L-Lysine. meso-2,6-Diaminoheptanedioate <=> L-Lysine + CO2 (R00451, EC 4.1.1.20). Catalysed by diaminopimelate decarboxylase: lysA (RCF98_12035).

## Further reactions
- meso-2,6-Diaminoheptanedioate => UDP-N-acetylmuramoyl-L-alanyl-gamma-D-glutamyl-meso-2,6-diaminopimelate. ATP + UDP-N-acetylmuramoyl-L-alanyl-D-glutamate + meso-2,6-Diaminoheptanedioate <=> ADP + Orthophosphate + UDP-N-acetylmuramoyl-L-alanyl-gamma-D-glutamyl-meso-2,6-diaminopimelate (R02788, EC 6.3.2.13). Catalysed by UDP-N-acetylmuramoyl-L-alanyl-D-glutamate--2,6-diaminopimelate ligase: RCF98_12895.
- UDP-N-acetylmuramoyl-L-alanyl-gamma-D-glutamyl-meso-2,6-diaminopimelate => UDP-N-acetylmuramoyl-L-alanyl-D-glutamyl-6-carboxy-L-lysyl-D-alanyl-D-alanine. ATP + UDP-N-acetylmuramoyl-L-alanyl-gamma-D-glutamyl-meso-2,6-diaminopimelate + D-Alanyl-D-alanine <=> ADP + Orthophosphate + UDP-N-acetylmuramoyl-L-alanyl-D-glutamyl-6-carboxy-L-lysyl-D-alanyl-D-alanine (R04617, EC 6.3.2.10). Catalysed by UDP-N-acetylmuramoyl-tripeptide--D-alanyl-D-alanine ligase: murF (RCF98_12900).
- L-Homoserine <=> L-Aspartate 4-semialdehyde. L-Homoserine + NAD+ <=> L-Aspartate 4-semialdehyde + NADH + H+ (R01773, EC 1.1.1.3). Catalysed by homoserine dehydrogenase: RCF98_16375.
- L-Homoserine <=> L-Aspartate 4-semialdehyde. L-Homoserine + NADP+ <=> L-Aspartate 4-semialdehyde + NADPH + H+ (R01775, EC 1.1.1.3). Catalysed by homoserine dehydrogenase: RCF98_16375.

## Modules complete in this genome
- Lysine biosynthesis, succinyl-DAP pathway, aspartate => lysine (M00016)
